A KEGG organism pathway
Organism: Agrobacterium cucumeris (Prokaryotes > Bacteria > Alphaproteobacteria > Agrobacterium)
Genes are placed on KEGG's reference pathway by orthology. The organism may not use every step.

## Reactions
- 4-Maleylacetoacetate <=> 4-Fumarylacetoacetate (R03181, EC 5.2.1.2). Catalysed by maleylacetoacetate isomerase: maiA (KZ699_24805).
- Acrylamide => Acrylic acid. Acrylic acid + Ammonia <=> Acrylamide + H2O (R05551, EC 3.5.1.4). Catalysed by amidase: KZ699_24590.
- 3-Vinylcatechol => 2-Hydroxy-6-oxoocta-2,4,7-trienoate. 3-Vinylcatechol + Oxygen <=> 2-Hydroxy-6-oxoocta-2,4,7-trienoate (R05404, EC 1.13.11.2). Catalysed by catechol 2,3-dioxygenase: KZ699_02515, KZ699_03120.
- 2-Phenylacetamide => Phenylacetic acid. 2-Phenylacetamide + H2O <=> Phenylacetic acid + Ammonia (R02540, EC 3.5.1.4). Catalysed by amidase: KZ699_24590.

The pathway described above: Styrene degradation - Agrobacterium cucumeris
KEGG pathway acuc00643
Class: Metabolism > Xenobiotics biodegradation and metabolism
